Galactose metabolism in Populus trichocarpa
Subsystem of Path2Models BMID000000140833, a genome-scale metabolic model of Populus trichocarpa. It holds 27 reactions and 51 genes.
The model assigns no subsystems; reactions are grouped by the KEGG pathway of their KEGG reaction, so a group may be only a fragment of its pathway. Arrows are two-way because the pipeline did not curate directions.

1. alpha-D-Glucose 1-phosphate 1,6-phosphomutase, EC 5.4.2.10, 5.4.2.2, 5.4.2.5, 5.4.2.6, 5.4.2.8
   alpha-D-glucose 6-phosphate(2-) ⇌ alpha-D-glucose 1-phosphate(2-)  (intracellular)
   Genes: POPTR_570540 or POPTR_822067 or POPTR_824892 or POPTR_832763

2. UTP:alpha-D-glucose-1-phosphate uridylyltransferase, EC 2.7.7.9
   H(+) + diphosphate(3-) + UDP-D-glucose(2-) ⇌ H(+) + UTP (3-) + alpha-D-glucose 1-phosphate(2-)  (intracellular)
   Genes: POPTR_1096954 or POPTR_591575 or POPTR_592888 or POPTR_945931

3. UDP-glucose:alpha-D-galactose-1-phosphate uridylyltransferase, EC 2.7.7.12
   alpha-D-galactose 1-phosphate(2-) + UDP-D-glucose(2-) ⇌ alpha-D-glucose 1-phosphate(2-) + UDP-alpha-D-galactose  (intracellular)
   Genes: POPTR_561702

4. UDP-glucose 4-epimerase, EC 5.1.3.2
   UDP-D-glucose(2-) ⇌ UDP-alpha-D-galactose  (intracellular)
   Genes: POPTR_646762 or POPTR_815032 or POPTR_817341

5. UTP:alpha-D-galactose-1-phosphate uridylyltransferase, EC 2.7.7.10
   H(+) + diphosphate(3-) + UDP-alpha-D-galactose ⇌ H(+) + UTP (3-) + alpha-D-galactose 1-phosphate(2-)  (intracellular)
   Genes: POPTR_561702

6. ATP:D-galactose 1-phosphotransferase, EC 2.7.1.6
   H(+) + alpha-D-galactose 1-phosphate(2-) + ADP ⇌ ATP + D-galactopyranose  (intracellular)
   Genes: POPTR_416929 or POPTR_723945 or POPTR_820551

7. R03634, EC 3.2.1.22
   raffinose + D-galactopyranose ⇌ stachyose + H2O  (intracellular)
   Genes: POPTR_228333 or POPTR_249183 or POPTR_566552 or POPTR_786149 or POPTR_800398

8. Stachyose fructohydrolase, EC 3.2.1.26
   stachyose + H2O ⇌ beta-D-fructofuranose + manninotriose  (intracellular)
   Genes: POPTR_561648 or POPTR_817289 or POPTR_819410

9. R05549, EC 3.2.1.22
   melibiose + D-galactopyranose ⇌ manninotriose + H2O  (intracellular)
   Genes: POPTR_228333 or POPTR_249183 or POPTR_566552 or POPTR_786149 or POPTR_800398

10. sucrose glucohydrolase, EC 3.2.1.10, 3.2.1.20, 3.2.1.26, 3.2.1.48
   sucrose + H2O ⇌ beta-D-fructofuranose + D-glucopyranose  (intracellular)
   Genes: POPTR_569295 or POPTR_569296 or POPTR_569299 or POPTR_590129 or POPTR_596283

11. Raffinose fructohydrolase, EC 3.2.1.26
   H2O + raffinose ⇌ melibiose + beta-D-fructofuranose  (intracellular)
   Genes: POPTR_561648 or POPTR_817289 or POPTR_819410

12. melibiose galactohydrolase, EC 3.2.1.20, 3.2.1.22
   melibiose + H2O ⇌ D-glucopyranose + D-galactopyranose  (intracellular)
   Genes: POPTR_228333 or POPTR_249183 or POPTR_566552 or POPTR_786149 or POPTR_800398

13. Raffinose galactohydrolase, EC 3.2.1.22
   H2O + raffinose ⇌ sucrose + D-galactopyranose  (intracellular)
   Genes: POPTR_228333 or POPTR_249183 or POPTR_566552 or POPTR_786149 or POPTR_800398

14. Galactosylglycerol galactohydrolase, EC 3.2.1.22
   H2O + 3-beta-D-galactosyl-sn-glycerol ⇌ alditol + D-galactopyranose  (intracellular)
   Genes: POPTR_228333 or POPTR_249183 or POPTR_566552 or POPTR_786149 or POPTR_800398

15. Epimelibiose galactohydrolase, EC 3.2.1.22
   H2O + Epimelibiose ⇌ D-mannopyranose + D-galactopyranose  (intracellular)
   Genes: POPTR_228333 or POPTR_249183 or POPTR_566552 or POPTR_786149 or POPTR_800398

16. Melibiitol galactohydrolase, EC 3.2.1.22
   H2O + 1-O-β-D-glucopyranosyl-D-mannitol ⇌ D-glucitol + D-galactopyranose  (intracellular)
   Genes: POPTR_228333 or POPTR_249183 or POPTR_566552 or POPTR_786149 or POPTR_800398

17. 3-O-alpha-D-Galactosyl-1D-myo-inositol galactohydrolase, EC 3.2.1.22
   H2O + alpha-D-galactosyl-(1->3)-1D-myo-inositol ⇌ myo-inositol + D-galactopyranose  (intracellular)
   Genes: POPTR_228333 or POPTR_249183 or POPTR_566552 or POPTR_786149 or POPTR_800398

18. Lactose galactohydrolase, EC 3.2.1.108, 3.2.1.23
   H2O + lactose ⇌ D-galactopyranose + alpha-D-glucose  (intracellular)
   Genes: POPTR_750656 or POPTR_830990 or POPTR_919635

19. ATP:alpha-D-glucose 6-phosphotransferase, EC 2.7.1.1, 2.7.1.2
   H(+) + alpha-D-glucose 6-phosphate(2-) + ADP ⇌ ATP + alpha-D-glucose  (intracellular)
   Genes: POPTR_764893 or POPTR_768035 or POPTR_797614 or POPTR_815248 or POPTR_818799 or POPTR_825877

20. alpha-D-Glucose 6-phosphate phosphohydrolase, EC 3.1.3.9
   H2O + alpha-D-glucose 6-phosphate(2-) ⇌ phosphate + alpha-D-glucose  (intracellular)
   Genes: POPTR_764893 or POPTR_768035 or POPTR_797614 or POPTR_815248 or POPTR_818799 or POPTR_825877

21. Galactan galactohydrolase, EC 3.2.1.23
   H2O + galactan ⇌ galactan + D-galactopyranose  (intracellular)
   Genes: POPTR_750656 or POPTR_830990

22. 1-alpha-D-Galactosyl-myo-inositol:raffinose galactosyltransferase, EC 2.4.1.67
   raffinose + alpha-D-galactosyl-(1->3)-1D-myo-inositol ⇌ myo-inositol + stachyose  (intracellular)
   Genes: POPTR_572594

23. 1-alpha-D-Galactosyl-myo-inositol:sucrose 6-alpha-D-galactosyltransferase, EC 2.4.1.82
   myo-inositol + raffinose ⇌ sucrose + alpha-D-galactosyl-(1->3)-1D-myo-inositol  (intracellular)
   Genes: POPTR_560522 or POPTR_582552 or POPTR_595025 or POPTR_734995 or POPTR_762165 or POPTR_776137 or POPTR_779719

24. UTP:D-Tagatose 6-phosphate 1-phosphotransferase, EC 2.7.1.11
   2 H(+) + D-tagatose 1,6-bisphosphate + UDP ⇌ UTP (3-) + D-tagatofuranose 6-phosphate(2-)  (intracellular)
   Genes: POPTR_1116049 or POPTR_219726 or POPTR_280952 or POPTR_745171 or POPTR_819528 or POPTR_866992

25. ATP:D-tagatose-6-phosphate 1-phosphotransferase, EC 2.7.1.11, 2.7.1.144, 2.7.1.145, 2.7.1.56
   H(+) + D-tagatose 1,6-bisphosphate + ADP ⇌ ATP + D-tagatofuranose 6-phosphate(2-)  (intracellular)
   Genes: POPTR_1116049 or POPTR_219726 or POPTR_280952 or POPTR_745171 or POPTR_819528 or POPTR_866992

26. CTP:D-Tagatose 6-phosphate 1-phosphotransferase, EC 2.7.1.11
   2 H(+) + D-tagatose 1,6-bisphosphate + CDP ⇌ CTP(3-) + D-tagatofuranose 6-phosphate(2-)  (intracellular)
   Genes: POPTR_1116049 or POPTR_219726 or POPTR_280952 or POPTR_745171 or POPTR_819528 or POPTR_866992

27. ITP:D-Tagatose 6-phosphate 1-phosphotransferase, EC 2.7.1.11
   2 H(+) + D-tagatose 1,6-bisphosphate + IDP ⇌ ITP(3-) + D-tagatofuranose 6-phosphate(2-)  (intracellular)
   Genes: POPTR_1116049 or POPTR_219726 or POPTR_280952 or POPTR_745171 or POPTR_819528 or POPTR_866992